One subsystem of Gut microbiome atlas model msp_1855, a genome-scale metabolic model of unclassified Clostridiales 2 (metagenomic species pangenome msp_1855): 6 reactions.
The model file names no subsystems; reactions are grouped by the subsystem or pathway that their identifiers have in BiGG, VMH, KEGG or MetaCyc, so a group may be only a fragment of its pathway.

reaction | equation | compartment | EC | gene rule | PMID
GTP 7,8-8,9-dihydrolase | H2O + GTP → Formamidopyrimidine nucleoside triphosphate | cytosol | 3.5.4.16 | - | -
Formamidopyrimidine nucleoside triphosphate 7,8-8,9-dihydrolase | H2O + Formamidopyrimidine nucleoside triphosphate ⇌ Formate + H+ + 2,5-Diaminopyrimidine nucleoside triphosphate | cytosol | 3.5.4.16 | - | -
GTP 7,8-8,9-dihydrolase | 2,5-Diaminopyrimidine nucleoside triphosphate ⇌ 2,5-Diamino-6-(5'-triphosphoryl-3',4'-trihydroxy-2'-oxopentyl)- amino-4-oxopyrimidine | cytosol | 3.5.4.16, 6.-.-.- | - | -
2-Amino-4-hydroxy-6-(erythro-1,2,3-trihydroxypropyl) | 2,5-Diamino-6-(5'-triphosphoryl-3',4'-trihydroxy-2'-oxopentyl)- amino-4-oxopyrimidine → H2O + 7,8-Dihydroneopterin 3'-triphosphate | cytosol | 3.5.4.16 | - | -
Tetrahydrofolate:L-glutamate gamma-ligase (ADP-forming) | ATP + L-Glutamate + Tetrahydrofolate → ADP + Phosphate + H+ + THF-L-glutamate | cytosol | 6.3.2.17 | - | -
7,8-dihydropteroate:L-glutamate ligase (ADP-forming) | ATP + L-Glutamate + Dihydropteroate → ADP + Phosphate + H+ + Dihydrofolate | cytosol | 6.3.2.12, 6.3.2.17 | - | -

Subsystem: Folate biosynthesis